L-arginine biosynthesis in Ignatzschineria indica

Class: Amino-acid biosynthesis. Proteins placed by automatic annotation (unreviewed entries).

Sub-pathway: N(2)-acetyl-L-ornithine from L-glutamate
Step 1 of 4: amino-acid N-acetyltransferase (EC 2.3.1.1); glutamate N-acetyltransferase (EC 2.3.1.35). Genes: argJ (DC082_03730, A0A2U2AN62)
  L-glutamate + acetyl-CoA = N-acetyl-L-glutamate + CoA + H(+) [RHEA:24292]
  N(2)-acetyl-L-ornithine + L-glutamate = N-acetyl-L-glutamate + L-ornithine [RHEA:15349]
Step 2 of 4: acetylglutamate kinase (EC 2.7.2.8). Genes: argB (DC082_03725, A0A2U2AN57)
  N-acetyl-L-glutamate + ATP = N-acetyl-L-glutamyl 5-phosphate + ADP [RHEA:14629]
Step 3 of 4: N-acetyl-gamma-glutamyl-phosphate reductase (EC 1.2.1.38). Genes: argC (DC082_03735, A0A2U2AN64)
  N-acetyl-L-glutamate 5-semialdehyde + phosphate + NADP(+) = N-acetyl-L-glutamyl 5-phosphate + NADPH + H(+) [RHEA:21588]

Sub-pathway: carbamoyl phosphate from bicarbonate
Step 1 of 1: carbamoyl-phosphate synthase (glutamine-hydrolyzing) (EC 6.3.5.5); carbamoyl-phosphate synthase (ammonia) (EC 6.3.4.16). Genes: carB (DC082_05500, A0A2U2APB8)
  hydrogencarbonate + L-glutamine + 2 ATP + H2O = carbamoyl phosphate + L-glutamate + 2 ADP + phosphate + 2 H(+) [RHEA:18633]
  hydrogencarbonate + NH4(+) + 2 ATP = carbamoyl phosphate + 2 ADP + phosphate + 2 H(+) [RHEA:18029]

Sub-pathway: L-arginine from L-ornithine and carbamoyl phosphate
Step 2 of 3: argininosuccinate synthase (EC 6.3.4.5). Genes: argG (DC082_00680, A0A2U2ALT4)
  L-citrulline + L-aspartate + ATP = 2-(N(omega)-L-arginino)succinate + AMP + diphosphate + H(+) [RHEA:10932]
Step 3 of 3: argininosuccinate lyase (EC 4.3.2.1). Genes: argH (DC082_06070, A0A2U2AJJ0)
  2-(N(omega)-L-arginino)succinate = fumarate + L-arginine [RHEA:24020]
